One subsystem of AGORA2 Lachnospiraceae nov ERR2221263, a genome-scale metabolic model of Lachnospiraceae nov ERR2221263, version 2.01: 165 reactions and 23 genes (part 1 of 2).
Reactions are grouped by the subsystem they have in other AGORA2 strains.

1. 14-methyl-hexa-decanoyl-ACP[acyl-carrier-protein] transferase, EC 2.3.1.180
   14-methyl-hexa-decanoyl-ACP + Coenzyme A <-> acyl carrier protein + fa12coa,Anteiso-C17:0 CoA Anteisoheptadecanoyl-CoA  (cytoplasm)
   Genes: ERR2221263.contigs.RAST.CDS.394

2. 2-methylbutanoyl-CoA[acyl-carrier-protein] transferase, EC 2.3.1.180
   2-methylbutanoyl-CoA(4-) + acyl carrier protein <-> 2-methylbutanoyl-ACP,2-methylbutyryl-ACP + Coenzyme A  (cytoplasm)
   Genes: ERR2221263.contigs.RAST.CDS.394

3. 12-methyl-tetra-decanoyl-ACP[acyl-carrier-protein] transferase, EC 2.3.1.180
   12-methyl-tetra-decanoyl-ACP + Coenzyme A <-> acyl carrier protein + fa4coa,Anteiso-C15:0 CoA Anteisopentadecanoyl-CoA  (cytoplasm)
   Genes: ERR2221263.contigs.RAST.CDS.394

4. 2-methylpropionyl-CoA[acyl-carrier-protein] transferase, EC 2.3.1.180
   acyl carrier protein + isobutyryl-CoA(4-) <-> 2-methylpropionyl-ACP,isobutyryl-ACP + Coenzyme A  (cytoplasm)
   Genes: ERR2221263.contigs.RAST.CDS.394

5. 14-methyl-pentadecanoyl-ACP[acyl-carrier-protein] transferase, EC 2.3.1.180
   14-methyl-pentadecanoyl-ACP + Coenzyme A <-> acyl carrier protein + fa6coa,Iso-C16:0 CoA Isohexadecanoyl-CoA  (cytoplasm)
   Genes: ERR2221263.contigs.RAST.CDS.394

6. 15-methyl-hexa-decanoyl-ACP[acyl-carrier-protein] transferase, EC 2.3.1.180
   15-methyl-hexa-decanoyl-ACP + Coenzyme A <-> acyl carrier protein + fa11coa, Iso-C17:0 CoA Isoheptadecanoyl-CoA  (cytoplasm)
   Genes: ERR2221263.contigs.RAST.CDS.394

7. 13-methyl-tetra-decanoyl-ACP[acyl-carrier-protein] transferase, EC 2.3.1.180
   13-methyl-tetra-decanoyl-ACP + Coenzyme A <-> acyl carrier protein + fa3coa,Iso-C15:0 CoA Isopentadecanoyl-CoA  (cytoplasm)
   Genes: ERR2221263.contigs.RAST.CDS.394

8. 12-methyl-tridecanoyl-ACP[acyl-carrier-protein] transferase, EC 2.3.1.180
   12-methyl-tridecanoyl-ACP + Coenzyme A <-> acyl carrier protein + fa1coa,Iso-C14:0 CoA Isotetradecanoyl-CoA  (cytoplasm)
   Genes: ERR2221263.contigs.RAST.CDS.394

9. 3-methylbutanoyl-CoA[acyl-carrier-protein] transferase, EC 2.3.1.180
   acyl carrier protein + Isovaleryl-CoA <-> 3-methylbutanoyl-ACP,isovaleryl-ACP + Coenzyme A  (cytoplasm)
   Genes: ERR2221263.contigs.RAST.CDS.394

10. hexadecanoyl-ACP[acyl-carrier-protein] transferase, EC 2.3.1.180
   Coenzyme A + Palmitoyl-ACP (n-C16:0ACP) <-> acyl carrier protein + Palmitoyl-CoA (n-C16:0CoA)  (cytoplasm)
   Genes: ERR2221263.contigs.RAST.CDS.394

11. stearyl-ACP[acyl-carrier-protein] transferase, EC 2.3.1.180
   Coenzyme A + Octadecanoyl-ACP (n-C18:0ACP) <-> acyl carrier protein + Stearoyl-CoA (n-C18:0CoA)  (cytoplasm)
   Genes: ERR2221263.contigs.RAST.CDS.394

12. tetradecanoyl-ACP[acyl-carrier-protein] transferase, EC 2.3.1.180
   Coenzyme A + Myristoyl-ACP (n-C14:0ACP) <-> acyl carrier protein + Tetradecanoyl-CoA (n-C14:0CoA)  (cytoplasm)
   Genes: ERR2221263.contigs.RAST.CDS.394

13. myristoyl-1-acylglycerol-3-phosphate O-acyltransferase, EC 2.3.1.51
   1-tetradecanoyl-sn-glycerol 3-phosphate + Tetradecanoyl-CoA (n-C14:0CoA) -> Coenzyme A + 1,2-ditetradecanoyl-sn-glycerol 3-phosphate  (cytoplasm)
   Genes: ERR2221263.contigs.RAST.CDS.2548

14. CDP-diacylglycerol synthetase (n-C14:0), EC 2.7.7.41
   CTP + proton + 1,2-ditetradecanoyl-sn-glycerol 3-phosphate -> CDP-1,2-ditetradecanoylglycerol + Diphosphate  (cytoplasm)
   Genes: ERR2221263.contigs.RAST.CDS.1892

15. Phosphatidylglycerol synthase (n-C14:0), EC 2.7.8.5
   CDP-1,2-ditetradecanoylglycerol + Glycerol 3-phosphate -> CMP + proton + Phosphatidylglycerophosphate (ditetradecanoyl, n-C14:0)  (cytoplasm)
   Genes: ERR2221263.contigs.RAST.CDS.2319 or ERR2221263.contigs.RAST.CDS.2055 or ERR2221263.contigs.RAST.CDS.1540 or ERR2221263.contigs.RAST.CDS.2049

16. phosphatidylglycerol phosphate phosphatase (n-C14:0), EC 3.1.3.27
   Water + Phosphatidylglycerophosphate (ditetradecanoyl, n-C14:0) -> Phosphatidylglycerol (ditetradecanoyl, n-C14:0) + hydrogenphosphate  (cytoplasm)
   Genes: ERR2221263.contigs.RAST.CDS.1858 or ERR2221263.contigs.RAST.CDS.1740

17. myristoyl-cardiolipin synthase, EC 2.7.8.-
   2 Phosphatidylglycerol (ditetradecanoyl, n-C14:0) <-> cardiolipin (tetratetradecanoyl, n-C14:0) + Glycerol  (cytoplasm)
   Genes: ERR2221263.contigs.RAST.CDS.2056 or ERR2221263.contigs.RAST.CDS.2138 or ERR2221263.contigs.RAST.CDS.1477 or ERR2221263.contigs.RAST.CDS.2042

18. palmitoyl-cardiolipin synthase, EC 2.7.8.-
   2 Phosphatidylglycerol (dihexadecanoyl, n-C16:0) <-> cardiolipin (tetrahexadecanoyl, n-C16:0) + Glycerol  (cytoplasm)
   Genes: ERR2221263.contigs.RAST.CDS.1477 or ERR2221263.contigs.RAST.CDS.2138 or ERR2221263.contigs.RAST.CDS.2042 or ERR2221263.contigs.RAST.CDS.2056

19. stearoyl-cardiolipin synthase, EC 2.7.8.-
   2 Phosphatidylglycerol (dioctadecanoyl, n-C18:0) <-> cardiolipin (tetraoctadecanoyl, n-C18:0) + Glycerol  (cytoplasm)
   Genes: ERR2221263.contigs.RAST.CDS.1477 or ERR2221263.contigs.RAST.CDS.2138 or ERR2221263.contigs.RAST.CDS.2042 or ERR2221263.contigs.RAST.CDS.2056

20. anteisopentadecanoyl-cardiolipin synthase, EC 2.7.8.-
   2 Phosphatidylglycerol (12-methyl-tetradecanoyl, anteiso-C15) <-> cardiolipin (12-methyl-tetradecanoyl, anteiso-C15) + Glycerol  (cytoplasm)
   Genes: ERR2221263.contigs.RAST.CDS.2042 or ERR2221263.contigs.RAST.CDS.2138 or ERR2221263.contigs.RAST.CDS.1477 or ERR2221263.contigs.RAST.CDS.2056

21. anteisoheptadecanoyl-cardiolipin synthase, EC 2.7.8.-
   2 Phosphatidylglycerol (14-methyl-hexadecanoyl, anteiso-C17) <-> cardiolipin (14-methyl-hexadecanoyl, anteiso-C17) + Glycerol  (cytoplasm)
   Genes: ERR2221263.contigs.RAST.CDS.2138 or ERR2221263.contigs.RAST.CDS.1477 or ERR2221263.contigs.RAST.CDS.2042 or ERR2221263.contigs.RAST.CDS.2056

22. isotetradecanoyl-cardiolipin synthase, EC 2.7.8.-
   2 Phosphatidylglycerol (12-methyltridecanoyl, iso-C14) <-> cardiolipin (12-methyl-tridecanoyl, iso-C14) + Glycerol  (cytoplasm)
   Genes: ERR2221263.contigs.RAST.CDS.2056 or ERR2221263.contigs.RAST.CDS.2042 or ERR2221263.contigs.RAST.CDS.2138 or ERR2221263.contigs.RAST.CDS.1477

23. isopentadecanoyl-cardiolipin synthase, EC 2.7.8.-
   2 Phosphatidylglycerol (13-methyltetradecanoyl, iso-C15) <-> cardiolipin (13-methyl-tetradecanoyl, iso-C15) + Glycerol  (cytoplasm)
   Genes: ERR2221263.contigs.RAST.CDS.2056 or ERR2221263.contigs.RAST.CDS.1477 or ERR2221263.contigs.RAST.CDS.2138 or ERR2221263.contigs.RAST.CDS.2042

24. isohexadecanoyl-cardiolipin synthase, EC 2.7.8.-
   2 Phosphatidylglycerol (14-methylpentadecanoyl, iso-C16) <-> cardiolipin (14-methyl-pentadecanoyl, iso-C16) + Glycerol  (cytoplasm)
   Genes: ERR2221263.contigs.RAST.CDS.2138 or ERR2221263.contigs.RAST.CDS.1477 or ERR2221263.contigs.RAST.CDS.2042 or ERR2221263.contigs.RAST.CDS.2056

25. isoheptadecanoyl-cardiolipin synthase, EC 2.7.8.-
   2 Phosphatidylglycerol (15-methyl-hexadecanoyl, iso-C17) <-> cardiolipin (15-methyl-hexadecanoyl, iso-C17) + Glycerol  (cytoplasm)
   Genes: ERR2221263.contigs.RAST.CDS.2056 or ERR2221263.contigs.RAST.CDS.2042 or ERR2221263.contigs.RAST.CDS.2138 or ERR2221263.contigs.RAST.CDS.1477

26. Glycerol dehydrogenase, EC 1.1.1.6
   Glycerol + Nicotinamide adenine dinucleotide -> glycerone + proton + Nicotinamide adenine dinucleotide - reduced  (cytoplasm)
   Genes: ERR2221263.contigs.RAST.CDS.1757

27. Glycerol Kinase, EC 2.7.1.30
   ATP + Glycerol -> ADP + Glycerol 3-phosphate + proton  (cytoplasm)
   Genes: ERR2221263.contigs.RAST.CDS.422

28. glycerol-3-phosphate acyltransferase (C12:0), EC 2.3.1.15
   Dodecanoyl-ACP (n-C12:0ACP) + Glycerol 3-phosphate -> 1-acyl-sn-glycerol 3-phosphate(2-) + acyl carrier protein  (cytoplasm)
   Genes: ERR2221263.contigs.RAST.CDS.1498 and ERR2221263.contigs.RAST.CDS.1480

29. 1-tetradecanoyl-sn-glycerol 3-phosphate O-acyltransferase (n-C12:0), EC 2.3.1.51
   1-acyl-sn-glycerol 3-phosphate(2-) + Dodecanoyl-ACP (n-C12:0ACP) -> acyl carrier protein + 1,2-didodecanoyl-sn-glycerol 3-phosphate  (cytoplasm)
   Genes: ERR2221263.contigs.RAST.CDS.2548

30. CDP-diacylglycerol synthetase (n-C12:0), EC 2.7.7.41
   CTP + proton + 1,2-didodecanoyl-sn-glycerol 3-phosphate -> CDP-1,2-didodecanoylglycerol + Diphosphate  (cytoplasm)
   Genes: ERR2221263.contigs.RAST.CDS.1892

31. Phosphatidylglycerol synthase (n-C12:0), EC 2.7.8.5
   CDP-1,2-didodecanoylglycerol + Glycerol 3-phosphate -> CMP + proton + Phosphatidylglycerophosphate (didodecanoyl, n-C12:0)  (cytoplasm)
   Genes: ERR2221263.contigs.RAST.CDS.2049 or ERR2221263.contigs.RAST.CDS.1540 or ERR2221263.contigs.RAST.CDS.2055 or ERR2221263.contigs.RAST.CDS.2319

32. phosphatidylglycerol phosphate phosphatase (n-C14:0), EC 3.1.3.27
   Water + Phosphatidylglycerophosphate (didodecanoyl, n-C12:0) -> Phosphatidylglycerol (didodecanoyl, n-C12:0) + hydrogenphosphate  (cytoplasm)
   Genes: ERR2221263.contigs.RAST.CDS.1740 or ERR2221263.contigs.RAST.CDS.1858

33. Phosphatidylserine syntase (n-C12:0), EC 2.7.8.8
   CDP-1,2-didodecanoylglycerol + L-serine -> CMP + proton + phosphatidylserine (didodecanoyl, n-C12:0)  (cytoplasm)
   Genes: ERR2221263.contigs.RAST.CDS.890

34. Phosphatidylserine decarboxylase (n-C12:0), EC 4.1.1.65
   proton + phosphatidylserine (didodecanoyl, n-C12:0) -> Carbon dioxide + phosphatidylethanolamine (didodecanoyl, n-C12:0)  (cytoplasm)
   Genes: ERR2221263.contigs.RAST.CDS.889

35. Lysophospholipase L1 (2-acylglycerophosphotidate, n-C12:0), EC 3.1.1.5
   1-acyl-sn-glycerol 3-phosphate(2-) + Water -> laurate + Glycerol 3-phosphate + proton  (cytoplasm)
   Genes: ERR2221263.contigs.RAST.CDS.270

36. glycerol-3-phosphate acyltransferase (C14:0), EC 2.3.1.15
   Glycerol 3-phosphate + Myristoyl-ACP (n-C14:0ACP) -> 1-tetradecanoyl-sn-glycerol 3-phosphate + acyl carrier protein  (cytoplasm)
   Genes: ERR2221263.contigs.RAST.CDS.1498 and ERR2221263.contigs.RAST.CDS.1480

37. 1-tetradecanoyl-sn-glycerol 3-phosphate O-acyltransferase (n-C14:0), EC 2.3.1.51
   1-tetradecanoyl-sn-glycerol 3-phosphate + Myristoyl-ACP (n-C14:0ACP) -> acyl carrier protein + 1,2-ditetradecanoyl-sn-glycerol 3-phosphate  (cytoplasm)
   Genes: ERR2221263.contigs.RAST.CDS.2548

38. Lysophospholipase L1 (2-acylglycerophosphotidate, n-C14:0), EC 3.1.1.5
   1-tetradecanoyl-sn-glycerol 3-phosphate + Water -> Glycerol 3-phosphate + proton + tetradecanoate (n-C14:0)  (cytoplasm)
   Genes: ERR2221263.contigs.RAST.CDS.270

39. glycerol-3-phosphate acyltransferase (C14:1), EC 2.3.1.15
   Glycerol 3-phosphate + cis-tetradec-7-enoyl-[acyl-carrier protein] (n-C14:1) -> 1-tetradec-7-enoyl-sn-glycerol 3-phosphate + acyl carrier protein  (cytoplasm)
   Genes: ERR2221263.contigs.RAST.CDS.1498 and ERR2221263.contigs.RAST.CDS.1480

40. 1-tetradec-7-enoyl-sn-glycerol 3-phosphate O-acyltransferase (n-C14:1), EC 2.3.1.51
   1-tetradec-7-enoyl-sn-glycerol 3-phosphate + cis-tetradec-7-enoyl-[acyl-carrier protein] (n-C14:1) -> acyl carrier protein + 1,2-ditetradec-7-enoyl-sn-glycerol 3-phosphate  (cytoplasm)
   Genes: ERR2221263.contigs.RAST.CDS.2548

41. CDP-diacylglycerol synthetase (n-C14:1), EC 2.7.7.41
   CTP + proton + 1,2-ditetradec-7-enoyl-sn-glycerol 3-phosphate -> CDP-1,2-ditetradec-7-enoylglycerol + Diphosphate  (cytoplasm)
   Genes: ERR2221263.contigs.RAST.CDS.1892

42. Phosphatidylglycerol synthase (n-C14:1), EC 2.7.8.5
   CDP-1,2-ditetradec-7-enoylglycerol + Glycerol 3-phosphate -> CMP + proton + Phosphatidylglycerophosphate (ditetradec-7-enoyl, n-C14:1)  (cytoplasm)
   Genes: ERR2221263.contigs.RAST.CDS.1540 or ERR2221263.contigs.RAST.CDS.2049 or ERR2221263.contigs.RAST.CDS.2055 or ERR2221263.contigs.RAST.CDS.2319

43. phosphatidylglycerol phosphate phosphatase (n-C14:1), EC 3.1.3.27
   Water + Phosphatidylglycerophosphate (ditetradec-7-enoyl, n-C14:1) -> Phosphatidylglycerol (ditetradec-7-enoyl, n-C14:1) + hydrogenphosphate  (cytoplasm)
   Genes: ERR2221263.contigs.RAST.CDS.1858 or ERR2221263.contigs.RAST.CDS.1740

44. Phosphatidylserine syntase (n-C14:1), EC 2.7.8.8
   CDP-1,2-ditetradec-7-enoylglycerol + L-serine -> CMP + proton + phosphatidylserine (ditetradec-7-enoyl, n-C14:1)  (cytoplasm)
   Genes: ERR2221263.contigs.RAST.CDS.890

45. Phosphatidylserine decarboxylase (n-C14:1), EC 4.1.1.65
   proton + phosphatidylserine (ditetradec-7-enoyl, n-C14:1) -> Carbon dioxide + phosphatidylethanolamine (ditetradec-7-enoyl, n-C14:1)  (cytoplasm)
   Genes: ERR2221263.contigs.RAST.CDS.889

46. Lysophospholipase L1 (2-acylglycerophosphotidate, n-C14:1), EC 3.1.1.5
   1-tetradec-7-enoyl-sn-glycerol 3-phosphate + Water -> Glycerol 3-phosphate + proton + tetradecenoate (n-C14:1)  (cytoplasm)
   Genes: ERR2221263.contigs.RAST.CDS.270

47. glycerol-3-phosphate acyltransferase (C16:0), EC 2.3.1.15
   Glycerol 3-phosphate + Palmitoyl-ACP (n-C16:0ACP) -> 1-hexadecanoyl-sn-glycerol 3-phosphate + acyl carrier protein  (cytoplasm)
   Genes: ERR2221263.contigs.RAST.CDS.1498 and ERR2221263.contigs.RAST.CDS.1480

48. palmitoyl-1-acylglycerol-3-phosphate O-acyltransferase, EC 2.3.1.51
   1-hexadecanoyl-sn-glycerol 3-phosphate + Palmitoyl-CoA (n-C16:0CoA) -> Coenzyme A + 1,2-dihexadecanoyl-sn-glycerol 3-phosphate  (cytoplasm)
   Genes: ERR2221263.contigs.RAST.CDS.2548

49. CDP-diacylglycerol synthetase (n-C16:0), EC 2.7.7.41
   CTP + proton + 1,2-dihexadecanoyl-sn-glycerol 3-phosphate -> CDP-1,2-dihexadecanoylglycerol + Diphosphate  (cytoplasm)
   Genes: ERR2221263.contigs.RAST.CDS.1892

50. Phosphatidylglycerol synthase (n-C16:0), EC 2.7.8.5
   CDP-1,2-dihexadecanoylglycerol + Glycerol 3-phosphate -> CMP + proton + Phosphatidylglycerophosphate (dihexadecanoyl, n-C16:0)  (cytoplasm)
   Genes: ERR2221263.contigs.RAST.CDS.1540 or ERR2221263.contigs.RAST.CDS.2049 or ERR2221263.contigs.RAST.CDS.2319 or ERR2221263.contigs.RAST.CDS.2055

51. phosphatidylglycerol phosphate phosphatase (n-C16:0), EC 3.1.3.27
   Water + Phosphatidylglycerophosphate (dihexadecanoyl, n-C16:0) -> Phosphatidylglycerol (dihexadecanoyl, n-C16:0) + hydrogenphosphate  (cytoplasm)
   Genes: ERR2221263.contigs.RAST.CDS.1858 or ERR2221263.contigs.RAST.CDS.1740

52. Phosphatidylserine syntase (n-C16:0), EC 2.7.8.8
   CDP-1,2-dihexadecanoylglycerol + L-serine -> CMP + proton + phosphatidylserine (dihexadecanoyl, n-C16:0)  (cytoplasm)
   Genes: ERR2221263.contigs.RAST.CDS.890

53. Phosphatidylserine decarboxylase (n-C16:0), EC 4.1.1.65
   proton + phosphatidylserine (dihexadecanoyl, n-C16:0) -> Carbon dioxide + phosphatidylethanolamine (dihexadecanoyl, n-C16:0)  (cytoplasm)
   Genes: ERR2221263.contigs.RAST.CDS.889

54. 1-hexadecanoyl-sn-glycerol 3-phosphate O-acyltransferase (n-C16:0), EC 2.3.1.51
   1-hexadecanoyl-sn-glycerol 3-phosphate + Palmitoyl-ACP (n-C16:0ACP) -> acyl carrier protein + 1,2-dihexadecanoyl-sn-glycerol 3-phosphate  (cytoplasm)
   Genes: ERR2221263.contigs.RAST.CDS.2548

55. Lysophospholipase L1 (2-acylglycerophosphotidate, n-C16:0), EC 3.1.1.5
   1-hexadecanoyl-sn-glycerol 3-phosphate + Water -> Glycerol 3-phosphate + proton + Hexadecanoate (n-C16:0)  (cytoplasm)
   Genes: ERR2221263.contigs.RAST.CDS.270

56. glycerol-3-phosphate acyltransferase (C16:1), EC 2.3.1.15
   Glycerol 3-phosphate + cis-hexadec-9-enoyl-[acyl-carrier protein] (n-C16:1) -> 1-hexadec-9-enoyl-sn-glycerol 3-phosphate + acyl carrier protein  (cytoplasm)
   Genes: ERR2221263.contigs.RAST.CDS.1498 and ERR2221263.contigs.RAST.CDS.1480

57. 1-hexadec-7-enoyl-sn-glycerol 3-phosphate O-acyltransferase (n-C16:1), EC 2.3.1.51
   1-hexadec-9-enoyl-sn-glycerol 3-phosphate + cis-hexadec-9-enoyl-[acyl-carrier protein] (n-C16:1) -> acyl carrier protein + 1,2-dihexadec-9-enoyl-sn-glycerol 3-phosphate  (cytoplasm)
   Genes: ERR2221263.contigs.RAST.CDS.2548

58. CDP-diacylglycerol synthetase (n-C16:1), EC 2.7.7.41
   CTP + proton + 1,2-dihexadec-9-enoyl-sn-glycerol 3-phosphate -> CDP-1,2-dihexadec-9-enoylglycerol + Diphosphate  (cytoplasm)
   Genes: ERR2221263.contigs.RAST.CDS.1892

59. Phosphatidylglycerol synthase (n-C16:1), EC 2.7.8.5
   CDP-1,2-dihexadec-9-enoylglycerol + Glycerol 3-phosphate -> CMP + proton + Phosphatidylglycerophosphate (dihexadec-9-enoyl, n-C16:1)  (cytoplasm)
   Genes: ERR2221263.contigs.RAST.CDS.2319 or ERR2221263.contigs.RAST.CDS.2055 or ERR2221263.contigs.RAST.CDS.1540 or ERR2221263.contigs.RAST.CDS.2049

60. phosphatidylglycerol phosphate phosphatase (n-C16:1), EC 3.1.3.27
   Water + Phosphatidylglycerophosphate (dihexadec-9-enoyl, n-C16:1) -> Phosphatidylglycerol (dihexadec-9-enoyl, n-C16:1) + hydrogenphosphate  (cytoplasm)
   Genes: ERR2221263.contigs.RAST.CDS.1858 or ERR2221263.contigs.RAST.CDS.1740

61. Phosphatidylserine syntase (n-C16:1), EC 2.7.8.8
   CDP-1,2-dihexadec-9-enoylglycerol + L-serine -> CMP + proton + phosphatidylserine (dihexadec-9-enoyl, n-C16:1)  (cytoplasm)
   Genes: ERR2221263.contigs.RAST.CDS.890

62. Phosphatidylserine decarboxylase (n-C16:1), EC 4.1.1.65
   proton + phosphatidylserine (dihexadec-9-enoyl, n-C16:1) -> Carbon dioxide + phosphatidylethanolamine (dihexadec-9enoyl, n-C16:1)  (cytoplasm)
   Genes: ERR2221263.contigs.RAST.CDS.889

63. Lysophospholipase L1 (2-acylglycerophosphotidate, n-C16:1), EC 3.1.1.5
   1-hexadec-9-enoyl-sn-glycerol 3-phosphate + Water -> Glycerol 3-phosphate + proton + Hexadecenoate (n-C16:1)  (cytoplasm)
   Genes: ERR2221263.contigs.RAST.CDS.270

64. glycerol-3-phosphate acyltransferase (C18:0), EC 2.3.1.15
   Glycerol 3-phosphate + Octadecanoyl-ACP (n-C18:0ACP) -> 1-octadecanoyl-sn-glycerol 3-phosphate + acyl carrier protein  (cytoplasm)
   Genes: ERR2221263.contigs.RAST.CDS.1480 and ERR2221263.contigs.RAST.CDS.1498

65. stearoyl-1-acylglycerol-3-phosphate O-acyltransferase, EC 2.3.1.51
   1-octadecanoyl-sn-glycerol 3-phosphate + Stearoyl-CoA (n-C18:0CoA) -> Coenzyme A + 1,2-dioctadecanoyl-sn-glycerol 3-phosphate  (cytoplasm)
   Genes: ERR2221263.contigs.RAST.CDS.2548

66. CDP-diacylglycerol synthetase (n-C18:0), EC 2.7.7.41
   CTP + proton + 1,2-dioctadecanoyl-sn-glycerol 3-phosphate -> CDP-1,2-dioctadecanoylglycerol + Diphosphate  (cytoplasm)
   Genes: ERR2221263.contigs.RAST.CDS.1892

67. Phosphatidylglycerol synthase (n-C18:0), EC 2.7.8.5
   CDP-1,2-dioctadecanoylglycerol + Glycerol 3-phosphate -> CMP + proton + Phosphatidylglycerophosphate (dioctadecanoyl, n-C18:0)  (cytoplasm)
   Genes: ERR2221263.contigs.RAST.CDS.2319 or ERR2221263.contigs.RAST.CDS.2055 or ERR2221263.contigs.RAST.CDS.1540 or ERR2221263.contigs.RAST.CDS.2049

68. phosphatidylglycerol phosphate phosphatase (n-C18:0), EC 3.1.3.27
   Water + Phosphatidylglycerophosphate (dioctadecanoyl, n-C18:0) -> Phosphatidylglycerol (dioctadecanoyl, n-C18:0) + hydrogenphosphate  (cytoplasm)
   Genes: ERR2221263.contigs.RAST.CDS.1740 or ERR2221263.contigs.RAST.CDS.1858

69. Phosphatidylserine syntase (n-C18:0), EC 2.7.8.8
   CDP-1,2-dioctadecanoylglycerol + L-serine -> CMP + proton + phosphatidylserine (dioctadecanoyl, n-C18:0)  (cytoplasm)
   Genes: ERR2221263.contigs.RAST.CDS.890

70. Phosphatidylserine decarboxylase (n-C18:0), EC 4.1.1.65
   proton + phosphatidylserine (dioctadecanoyl, n-C18:0) -> Carbon dioxide + phosphatidylethanolamine (dioctadecanoyl, n-C18:0)  (cytoplasm)
   Genes: ERR2221263.contigs.RAST.CDS.889

71. 1-octadecanoyl-sn-glycerol 3-phosphate O-acyltransferase (n-C18:0), EC 2.3.1.51
   1-octadecanoyl-sn-glycerol 3-phosphate + Octadecanoyl-ACP (n-C18:0ACP) -> acyl carrier protein + 1,2-dioctadecanoyl-sn-glycerol 3-phosphate  (cytoplasm)
   Genes: ERR2221263.contigs.RAST.CDS.2548

72. Lysophospholipase L1 (2-acylglycerophosphotidate, n-C18:0), EC 3.1.1.5
   1-octadecanoyl-sn-glycerol 3-phosphate + Water -> Glycerol 3-phosphate + proton + octadecanoate (n-C18:0)  (cytoplasm)
   Genes: ERR2221263.contigs.RAST.CDS.270

73. glycerol-3-phosphate acyltransferase (C18:1), EC 2.3.1.15
   Glycerol 3-phosphate + cis-octadec-11-enoyl-[acyl-carrier protein] (n-C18:1) -> 1-octadec-11-enoyl-sn-glycerol 3-phosphate + acyl carrier protein  (cytoplasm)
   Genes: ERR2221263.contigs.RAST.CDS.1498 and ERR2221263.contigs.RAST.CDS.1480

74. 1-octadec-7-enoyl-sn-glycerol 3-phosphate O-acyltransferase (n-C18:1), EC 2.3.1.51
   1-octadec-11-enoyl-sn-glycerol 3-phosphate + cis-octadec-11-enoyl-[acyl-carrier protein] (n-C18:1) -> acyl carrier protein + 1,2-dioctadec-11-enoyl-sn-glycerol 3-phosphate  (cytoplasm)
   Genes: ERR2221263.contigs.RAST.CDS.2548

75. CDP-diacylglycerol synthetase (n-C18:1), EC 2.7.7.41
   CTP + proton + 1,2-dioctadec-11-enoyl-sn-glycerol 3-phosphate -> CDP-1,2-dioctadec-11-enoylglycerol + Diphosphate  (cytoplasm)
   Genes: ERR2221263.contigs.RAST.CDS.1892

76. Phosphatidylglycerol synthase (n-C18:1), EC 2.7.8.5
   CDP-1,2-dioctadec-11-enoylglycerol + Glycerol 3-phosphate -> CMP + proton + Phosphatidylglycerophosphate (dioctadec-11-enoyl, n-C18:1)  (cytoplasm)
   Genes: ERR2221263.contigs.RAST.CDS.2055 or ERR2221263.contigs.RAST.CDS.2319 or ERR2221263.contigs.RAST.CDS.2049 or ERR2221263.contigs.RAST.CDS.1540

77. phosphatidylglycerol phosphate phosphatase (n-C18:1), EC 3.1.3.27
   Water + Phosphatidylglycerophosphate (dioctadec-11-enoyl, n-C18:1) -> Phosphatidylglycerol (dioctadec-11-enoyl, n-C18:1) + hydrogenphosphate  (cytoplasm)
   Genes: ERR2221263.contigs.RAST.CDS.1858 or ERR2221263.contigs.RAST.CDS.1740

78. Phosphatidylserine syntase (n-C18:1), EC 2.7.8.8
   CDP-1,2-dioctadec-11-enoylglycerol + L-serine -> CMP + proton + phosphatidylserine (dioctadec-11-enoyl, n-C18:1)  (cytoplasm)
   Genes: ERR2221263.contigs.RAST.CDS.890

79. Phosphatidylserine decarboxylase (n-C18:1), EC 4.1.1.65
   proton + phosphatidylserine (dioctadec-11-enoyl, n-C18:1) -> Carbon dioxide + phosphatidylethanolamine (dioctadec-11-enoyl, n-C18:1)  (cytoplasm)
   Genes: ERR2221263.contigs.RAST.CDS.889

80. Lysophospholipase L1 (2-acylglycerophosphotidate, n-C18:1), EC 3.1.1.5
   1-octadec-11-enoyl-sn-glycerol 3-phosphate + Water -> Glycerol 3-phosphate + proton + octadecenoate (n-C18:1)  (cytoplasm)
   Genes: ERR2221263.contigs.RAST.CDS.270

81. anteisopentadecanoyl-glycerol-3-phosphate O-acyltransferase, EC 2.3.1.15
   fa4coa,Anteiso-C15:0 CoA Anteisopentadecanoyl-CoA + Glycerol 3-phosphate + proton -> 1-anteisopentadecanoyl-sn-glycerol 3-phosphate (12-methyl-tetradecanoyl, anteiso-C15) + Coenzyme A  (cytoplasm)
   Genes: ERR2221263.contigs.RAST.CDS.1480 and ERR2221263.contigs.RAST.CDS.1498

82. anteisopentadecanoyl-1-acylglycerol-3-phosphate O-acyltransferase, EC 2.3.1.51
   1-anteisopentadecanoyl-sn-glycerol 3-phosphate (12-methyl-tetradecanoyl, anteiso-C15) + fa4coa,Anteiso-C15:0 CoA Anteisopentadecanoyl-CoA -> Coenzyme A + proton + 1,2-dianteisopentadecanoyl-sn-glycerol 3-phosphate (12-methyl-tetradecanoyl, anteiso-C15)  (cytoplasm)
   Genes: ERR2221263.contigs.RAST.CDS.2548

83. anteisopentadecanoyl-phosphatidate cytidylyltransferase, EC 2.7.7.41
   CTP + proton + 1,2-dianteisopentadecanoyl-sn-glycerol 3-phosphate (12-methyl-tetradecanoyl, anteiso-C15) -> CDP-1,2-dianteisopentadecanoylglycerol (12-methyl-tetradecanoyl, anteiso-C15) + Diphosphate  (cytoplasm)
   Genes: ERR2221263.contigs.RAST.CDS.1892

84. anteisopentadecanoyl-CDPdiacylglycerolsn-glycerol-3-phosphate 3-phosphatidyltransferase, EC 2.7.8.5
   CDP-1,2-dianteisopentadecanoylglycerol (12-methyl-tetradecanoyl, anteiso-C15) + Glycerol 3-phosphate -> CMP + proton + Phosphatidylglycerophosphate (12-methyl-tetradecanoyl, anteiso-C15)  (cytoplasm)
   Genes: ERR2221263.contigs.RAST.CDS.2055 or ERR2221263.contigs.RAST.CDS.2319 or ERR2221263.contigs.RAST.CDS.2049 or ERR2221263.contigs.RAST.CDS.1540

85. anteisopentadecanoyl-Phosphatidylglycerophosphate phosphohydrolase, EC 3.1.3.27
   Water + Phosphatidylglycerophosphate (12-methyl-tetradecanoyl, anteiso-C15) -> Phosphatidylglycerol (12-methyl-tetradecanoyl, anteiso-C15) + hydrogenphosphate  (cytoplasm)
   Genes: ERR2221263.contigs.RAST.CDS.1858 or ERR2221263.contigs.RAST.CDS.1740

Subsystem: Glycerophospholipid metabolism